Pyrimidine degradation in Hoylesella buccalis FDAARGOS 1588

Genome GCF_020735565.1 (Bacteroidota); 3 of 7 orthologous groups present.

- RidA, Enamine deaminase RidA (COG0251; EC 3.5.99.10): LK429_RS06165 (WP_227206664.1, 125 aa)
  (1) 2-iminobutanoate + H2O = 2-oxobutanoate + NH4(+). (2) 2-iminopropanoate + H2O = pyruvate + NH4(+)
- NfnB, Malonic semialdehyde reductase (COG0778; EC 1.1.1.298): LK429_RS01130 (WP_227961457.1, 245 aa), LK429_RS01945 (WP_227961577.1, 241 aa)
  3-hydroxypropanoate + NADP(+) = 3-oxopropanoate + NADPH + H(+)
- UraA, Xanthine/uracil permease (COG2233): LK429_RS10935 (WP_227205711.1, 456 aa), LK429_RS12900 (WP_227205689.1, 454 aa)
Not found in this genome: SsuD (COG2141), PncA (COG1335), YdfG (COG4221), RutF (COG1853)
